Regulon: LOC103840827 targets (part 2 of 3)
Species: Brassica rapa
Database: PlantRegMap

Genes with the motif in their promoter, continued:
LOC103846516, LOC103854633, LOC103830397, LOC103870262, LOC103841222, LOC103858885, LOC103833955, LOC103854137, LOC103869042, LOC103834962, LOC103848880, LOC103849197, LOC103836632, LOC103859044, LOC103831000, LOC103853018, LOC103865741, LOC103846817, LOC103866847, LOC103853990, LOC103873006, LOC103861417, LOC103828113, LOC103859765, LOC103836163,
LOC103833804, LOC103864258, LOC103873863, LOC103859547, LOC103831220, LOC103839030, LOC103851069, LOC103868288, LOC103858600, LOC103848476, LOC103863020, LOC103837571, LOC103854645, LOC103855836, LOC103849071, LOC103828201, LOC103843509, LOC103839260, LOC103841057, LOC103833891, LOC103835147, LOC103847348, LOC103866539, LOC103866309, LOC103860271,
LOC103867517, LOC103848434, LOC103857079, LOC103847119, LOC103833896, LOC103868595, LOC103839973, LOC103844949, LOC103838065, LOC103865722, LOC103874034, LOC103862986, LOC103874907, LOC103833897, LOC103859308, LOC103851214, LOC103842108, LOC103872950, LOC103866623, LOC103847906, LOC103848635, LOC103836178, LOC103831452, LOC103870195, LOC103836044,
LOC103870877, LOC103829942, LOC103865747, LOC103844371, LOC103861071, LOC103842314, LOC103864153, LOC103837717, LOC103828838, LOC103847328, LOC103834925, LOC103857342, LOC103838526, LOC103845179, LOC103874576, LOC103869815, LOC103852069, LOC103868061, LOC103870955, LOC103870700, LOC103869330, LOC103855595, LOC103874350, LOC103827559, LOC103859443,
LOC103853681, LOC103873158, LOC103871991, LOC103841294, LOC103862712, LOC103859821, LOC103829960, LOC103863124, LOC103839241, LOC103871882, LOC103870171, LOC103873870, LOC103860697, LOC103864291, LOC103852741, LOC103873571, LOC103871569, LOC103874665, LOC103861669, LOC103848997, LOC103840994, LOC103827950, LOC103855280, LOC103847235, LOC103850909,
LOC103862969, LOC103859331, LOC103836119, LOC103872126, LOC103836198, LOC103845297, LOC103851625, LOC103850708, LOC103847398, LOC103874634, LOC103864369, LOC103828547, LOC103862068, LOC103858026, LOC103854547, LOC103874137, LOC103833302, LOC103829272, LOC103862891, LOC103839903, LOC103858432, LOC103867161, LOC103870346, LOC103828227, LOC103870842,
LOC103859024, LOC103850194, LOC103847911, LOC103866988, LOC103849700, LOC103863191, LOC103874612, LOC103838895, LOC103828485, LOC103873046, LOC103848425, LOC103849517, LOC103875291, LOC103873533, LOC103828434, LOC103873616, LOC103860880, LOC103842499, LOC103857004, LOC103838238, LOC103840802, LOC103861056, LOC103858446, LOC103847362, LOC103837638,
LOC103868104, LOC103837310, LOC103844310, LOC103852669, LOC103846109, LOC103849210, LOC103874602, LOC103842658, LOC103846389, LOC103844206, LOC103847539, LOC103851006, LOC103842049, LOC103845815, LOC103855715, LOC103869698, LOC103867727, LOC103852113, LOC103833566, LOC103862248, LOC103874631, LOC103850078, LOC103853539, LOC103849863, LOC103841421,
LOC103865019, LOC103859260, LOC103863427, LOC103843811, LOC103849771, LOC103857823, LOC103851606, LOC103849823, LOC103852492, LOC103873828, LOC103862645, LOC103872117, LOC103854382, LOC103850862, TRNAV-UAC, LOC103867707, LOC103854862, LOC103844958, LOC103845569, LOC103835189, LOC103831033, LOC103830078, LOC103847716, LOC103843955, LOC103842928,
LOC103831409, LOC103864851, LOC103869699, LOC103847769, LOC103860926, LOC103837486, LOC103874338, LOC103860771, LOC103860907, LOC103840061, LOC103834700, LOC103862416, LOC103841209, LOC103843177, LOC103874335, LOC103843356, LOC103859132, LOC103851811, LOC103865160, LOC103832347, LOC103865312, LOC103857128, LOC103832871, LOC103857182, LOC103855059,
LOC103851032, LOC103870457, LOC103872335, LOC103835311, LOC103839702, LOC103858978, LOC103854937, LOC103868719, LOC103834075, LOC103866451, LOC103828754, LOC103833187, LOC103844513, TRNAR-UCG, LOC103845559, LOC103847086, LOC103864484, LOC103835304, LOC103864389, LOC103866607, LOC103838144, LOC103864743, LOC103847837, LOC103865867, LOC103844997,
LOC103859808, LOC103850074, LOC103831576, LOC103851504, LOC103856913, LOC103841058, LOC103864740, LOC103858392, LOC103857605, LOC103843679, LOC103858107, LOC103828652, LOC103852377, LOC103870069, LOC103866869, LOC103840210, LOC103831954, LOC103834625, LOC103850036, LOC103873859, LOC103872503, LOC103859683, LOC103868640, LOC103844196, LOC103843594,
LOC103835204, LOC103850603, TRNASTOP-CUA, LOC103862730, LOC103847317, LOC103851631, LOC103864351, LOC103827616, LOC103845065, LOC103859582, LOC103872504, LOC103867114, LOC103842852, LOC103855520, LOC103843608, LOC103850827, LOC103837876, LOC103852869, LOC103851121, LOC103847475, LOC103868926, LOC103855167, LOC103829517, LOC103851136, LOC103845352,
LOC103856609, LOC103867360, LOC103864119, LOC103854520, LOC103828172, LOC103873639, LOC103837405, LOC103845791, LOC103845270, LOC103855991, LOC103836367, LOC103864154, LOC103863221, LOC103873906, LOC103836207, LOC103829108, LOC103866102, LOC103839029, LOC103831242, LOC103840718, LOC103855911, LOC103853460, LOC103836703, LOC103870000, LOC103837721,
LOC103850415, LOC103835739, LOC103862482, LOC103833065, LOC103858504, LOC103841921, LOC103853240, LOC103836907, LOC103873476, LOC103865482, LOC103859787, LOC103868560, LOC103865799, LOC103845241, LOC103838559, LOC103872079, LOC103846975, LOC103842178, LOC103847085, LOC103867666, LOC103856429, LOC103829636, LOC103859083, LOC103839709, LOC103847761,
LOC103842792, LOC103829586, LOC103831046, LOC103864343, LOC103870067, LOC103859825, LOC103837936, LOC103855134, LOC103871799, LOC103852053, LOC103845632, LOC103844532, LOC103836512, LOC103844604, LOC103842276, LOC103854850, LOC103850584, LOC103867818, LOC103862351, LOC103864440, LOC103837601, LOC103849728, LOC103873849, LOC103844603, LOC103871228,
LOC103837016, LOC103850769, LOC103874283, LOC103859414, LOC103834141, LOC103872088, LOC103864421, LOC103875085, LOC103875223, LOC103875117, LOC103864242, LOC103831080, LOC103829718, LOC103829116, LOC103833405, LOC103831039, LOC103843633, LOC103869421, LOC103834759, LOC103838116, LOC103847417, LOC103851066, LOC103843560, LOC103864292, LOC103855847,
LOC103861911, LOC103834439, LOC103835029, LOC103863685, LOC103854995, LOC103846035, LOC103870734, LOC103862963, LOC103869735, LOC103848553, LOC103865481, LOC103832115, LOC103869049, LOC103833088, LOC103836282, LOC103857478, LOC103863654, LOC103860626, LOC103871885, LOC103830450, LOC103873106, LOC103870375, LOC103852735, LOC103860646, LOC103832734,
LOC103866643, LOC103855242, LOC103854982, LOC103842989, LOC103870443, LOC103836609, LOC103875226, LOC103836455, LOC103869718, LOC103845855, LOC103830295, LOC103875190, LOC103828266, LOC103835235, LOC103830144, LOC103833312, LOC103859118, LOC103864589, LOC103850721, LOC103827810, LOC103845897, LOC103827597, TRNAV-AAC, LOC103843671, LOC103828188,
LOC103832876, LOC103873483, LOC103837013, LOC103861695, LOC103840034, LOC103863423, LOC103870005, LOC103847671, LOC103834207, LOC103847236, LOC103865282, LOC103862642, LOC103873982, LOC103827600, LOC103857389, LOC103846587, LOC103829398, LOC103830444, LOC103850759, LOC103846295, LOC103849665, LOC103864666, LOC103844738, LOC103856268, LOC103839780,
LOC103862359, LOC103854940, LOC103874328, LOC103838349, LOC103862326, LOC103847368, LOC103856530, LOC103828548, LOC103869626, LOC103870196, LOC103845320, LOC103840535, LOC103848826, LOC103839717, LOC103862267, LOC103844092, LOC103835796, LOC103843816, LOC103828120, LOC103837839, LOC103828945, LOC103875416, LOC103864808, LOC103833482, LOC103845980,
LOC103867156, LOC103831399, LOC103863944, LOC103843519, LOC103830271, LOC103853721, LOC103846906, LOC103827829, LOC103869238, LOC103844246, LOC103874042, LOC103830729, LOC103865090, LOC103841459, LOC103848078, LOC103832092, LOC103855214, LOC103872735, LOC103870619, LOC103867366, LOC103868500, LOC103833789, LOC103850911, LOC103872745, LOC103855172,
LOC103827598, LOC103866961, LOC103863233, LOC103869240, LOC103874392, LOC103838206, LOC103849153, LOC103852543, LOC103845893, LOC103848593, LOC103837741, LOC103838548, LOC103866968, LOC103870810, LOC103836440, LOC103874474, LOC103873737, LOC103857795, LOC103847586, LOC103865139, LOC103871434, LOC103868135, LOC103858106, LOC103837904, LOC103859101,
LOC103865667, LOC103871082, LOC103833973, LOC103834128, LOC103866981, LOC103870658, LOC103831704, LOC103865128, LOC103837106, LOC103832773, LOC103842514, LOC103865938, LOC103868153, LOC103856410, LOC103874539, LOC103871868, LOC103868756, LOC103869578, LOC103856886, LOC103870468, LOC103828579, LOC103845335, LOC103875391, LOC103841405, LOC103848774,
LOC103850397, LOC103842698, LOC103866394, LOC103829368, LOC103830448, LOC103857552, LOC103831544, LOC103856534, LOC103873803, LOC103839489, LOC103854863, LOC103862030, LOC103845143, LOC103840443, LOC103870682, LOC103857686, LOC103841649, LOC103854201, LOC103855828, LOC103845071, LOC103865828, LOC103829596, LOC103829007, LOC103844122, LOC103850890,
LOC103833109, LOC103851301, LOC103842547, LOC103833400, LOC103844386, LOC103869028, LOC103854496, LOC103839068, LOC103848615, LOC103871897, LOC103859143, LOC103841163, LOC103838240, LOC103828805, LOC103827611, LOC103863195, LOC103870784, LOC103862654, LOC103832165, LOC103831288, LOC103846747, LOC103839661, LOC103846300, LOC103850040, LOC103842782,
LOC103853626, LOC103851166, LOC103864020, LOC103848511, LOC103853868, LOC103866948, LOC103845384, LOC103871282, LOC103849359, LOC103845831, LOC103834139, LOC103851649, LOC103873628, LOC103844367, LOC103836853, LOC103854406, LOC103854339, LOC103834790, LOC103860832, LOC103868731, LOC103841661, LOC103864519, LOC103862928, LOC103845272, LOC103861439,
LOC103867519, LOC103865395, LOC103835238, LOC103863397, LOC103863270, LOC103869796, LOC103835868, LOC103841060, LOC103871514, LOC103832444, LOC103868179, LOC103832254, LOC103853871, LOC103865527, LOC103840527, LOC103874293, LOC103859830, LOC103868865, LOC103874578, LOC103860617, LOC103866373, LOC103831258, LOC103841216, LOC103837606, LOC103844091,
LOC103849268, LOC103832177, LOC103854323, LOC103853559, LOC103840480, LOC103869740, LOC103842759, LOC103848457, LOC103844152, LOC103833021, LOC103837186, LOC103843533, LOC103861891, LOC103867243, LOC103845891, LOC103874319, LOC103835855, LOC103858385, LOC103850956, LOC103860812, LOC103843406, LOC103838930, LOC103875265, LOC103833470, LOC103843266,
LOC103847366, LOC103873708, LOC103871585, LOC103859335, LOC103857279, LOC103851455, LOC103837473, LOC103832998, LOC103832576, LOC103833667, LOC103844391, LOC103851319, LOC103872422, LOC103868535, LOC103866031, LOC103873002, LOC103853685, LOC103861119, LOC103834214, LOC103867940, LOC103875164, LOC103845875, LOC103834428, LOC103871093, LOC103830281,
LOC103858584, LOC103874327, LOC103851595, LOC103870053, LOC103872473, LOC103838204, LOC103845221, LOC103831018, LOC103846871, LOC103841992, LOC103866222, LOC103858341, LOC103856340, LOC103841437, LOC103846034, LOC103875460, LOC103846080, LOC103839735, LOC103855404, LOC103870605, LOC103863757, LOC103852171, LOC103838652, LOC103870638, LOC103859039,
LOC103828555, LOC103860875, LOC103858891, TRNAS-AGA, LOC103867058, LOC103851137, LOC103869709, LOC103843891, LOC103868894, LOC103835714, LOC103844115, LOC103835386, LOC103845865, LOC103853955, LOC103862582, LOC103834121, LOC103855195, LOC103865855, LOC103848947, LOC103864062, LOC103831819, LOC103837669, LOC103835588, LOC103846517, LOC103862163,
LOC103839659, LOC103857775, LOC103833489, LOC103840509, LOC103857756, LOC103851558, LOC103846977, LOC103843008, LOC103866632, LOC103839746, LOC103845461, LOC103834523, LOC103847051, LOC103860166, LOC103875021, LOC103844851, LOC103852584, LOC103838501, LOC103851414, LOC103851765, LOC103832873, LOC103839958, LOC103850542, LOC103829164, LOC103830139,
LOC103848020, LOC103858508, LOC103861640, LOC103846859, LOC103874630, LOC103862636, LOC103839096, LOC103855373, LOC103868279, LOC103832232, LOC103871761, LOC103832474, LOC103858563, LOC103861674, LOC103837976, LOC103831350, LOC103857919, LOC103850272, LOC103852783, LOC103841916, LOC103832217, LOC103836630, LOC103854973, LOC103848447, LOC103870425,
LOC103870345, LOC103833407, LOC103844344, LOC103858673, LOC103833304, LOC103834441, LOC103857499, LOC103855618, LOC103853411, LOC103849793, LOC103843589, LOC103854546, LOC103870190, LOC103865840, LOC103848236, LOC103849448, LOC103831688, LOC103844331, LOC103861113, LOC103854396, LOC103859135, LOC103841529, LOC103831330, LOC103844749, LOC103874198,
LOC103852278, LOC103853097, LOC103840023, LOC103867395, LOC103842361, LOC103871053, LOC103870264, LOC103867588, LOC103867529, LOC103856461, LOC103874564, LOC103859307, LOC103834533, LOC103859887, LOC103830146, LOC103866198, LOC103847575, LOC103840969, LOC103827874, LOC103853336, LOC103833938, LOC103871998, LOC103849421, LOC103837413, LOC103872381,
LOC103828343, LOC103828045, LOC103830982, LOC103831053, LOC103868160, LOC103858142, LOC103856528, LOC103864796, LOC103859688, LOC103854347, LOC103831756, LOC103859666, LOC103855651, LOC103858706, LOC103841740, LOC103872671, LOC103249142, LOC103865917, LOC103870252, LOC103863500, LOC103874037, LOC103851724, LOC103843649, LOC103832457, LOC103860195,
LOC103874132, LOC103841699, LOC103865893, LOC103848811, LOC103837667, LOC103845981, LOC103842650, LOC103837031, LOC103837268, LOC103845812, LOC103868364, LOC103841052, LOC103855686, LOC103867540, LOC103831316, LOC103844062, LOC103854257, LOC103841861, LOC103845700, LOC103850165, LOC103867314, LOC103838555, LOC103840796, LOC103842777, LOC103858995,
LOC103872567, LOC103860366, LOC103855136, LOC103854266, LOC103849768, LOC103841606, TRNAA-UGC, LOC103871069, LOC103874041, LOC103834829, LOC103867324, LOC103840618, LOC103828476, LOC103856334, LOC103871898, LOC103863298, LOC103864348, LOC103843902, LOC103862412, LOC103839892, LOC103851287, LOC103858823, LOC103827741, LOC103873700, LOC103868617,
LOC103864943, LOC103860312, LOC103854362, LOC103856155, LOC103860940, LOC103873540, LOC103828066, LOC103855845, LOC103870641, LOC103832820, LOC103867521, LOC103872129, LOC103874519, LOC103852327, LOC103873509, LOC103837485, LOC103845869, LOC103874301, LOC103863063, LOC103862129, LOC103828346, LOC103856715, LOC103859596, LOC103873303, LOC103832530,
LOC103845729, LOC103841401, LOC103860716, LOC103873595, LOC103860039, LOC103846622, LOC103853329, LOC103827676, LOC103871730, LOC103830564, LOC103871452, LOC103873487, LOC103862447, LOC103868849, LOC103871742, LOC103839144, LOC103845612, LOC103845265, LOC103849146, LOC103827924, LOC103856753, LOC103874048, LOC103848830, LOC103843220, LOC103851184,
LOC103837369, LOC103851799, LOC103857054, LOC103867930, LOC103872046, LOC103842477, LOC103850648, LOC103838914, LOC103866887, LOC103829125, LOC103871886, LOC103870586, LOC103830622, LOC103845944, LOC103830172, LOC103846756, LOC103856434, LOC103865246, LOC103857739, LOC103869991, LOC103844558, LOC103872823, LOC103866694, LOC103873049, LOC103849612,
LOC103843707, LOC103832058, LOC103865566, LOC103858133, LOC103868663, LOC103862372, LOC103844211, LOC103861915, LOC103833450, LOC103872709, LOC103862775, LOC103843913, LOC103851114, LOC103848650, LOC103854684, LOC103857038, LOC103830986, LOC103839109, LOC103872500, LOC103844587, LOC103865678, LOC103860632, LOC103863943, LOC103834312, LOC103846374,
LOC103843083, LOC103861011, LOC103831575, LOC103831860, LOC103847420, LOC103865413, LOC103859404, LOC103836958, LOC103869821, LOC103854166, LOC103852210, LOC103843738, LOC103843190, LOC103855984, LOC103854672, LOC103838946, LOC103852094, LOC103871217, LOC103836910, LOC103850519, LOC103836259, LOC103845247, LOC103849253, LOC103863348, LOC103829215,
LOC103860929, LOC103874040, LOC103853164, LOC103874743, LOC103832847, LOC103857899, LOC103850073, LOC103863001, LOC103855416, LOC103858887, LOC103870491, LOC103844752, LOC103837265, LOC103848416, LOC103840013, LOC103828829, LOC103845262, LOC103859319, LOC103846417, LOC103874233, LOC103854435, LOC103827838, LOC103853864, LOC103857179, LOC103855135,
LOC103863852, LOC103847133, LOC103849057, LOC103838099, LOC103853266, LOC103847690, LOC103870223, LOC103842676, LOC103849567, LOC103863495, LOC103869264, LOC103874017, LOC103846578, LOC103829671, LOC103873276, LOC103859213, LOC103860037, LOC103832427, LOC103853578, LOC103869485, LOC103829876, LOC103852805, LOC103861261, LOC103863096, LOC103875244,
LOC103865340, LOC103873957, LOC103866402, LOC103863208, LOC103840974, LOC103851028, LOC103847515, LOC103828668, LOC103846105, LOC103833543, LOC103845106, LOC103841528, LOC103859106, LOC103829558, LOC103864464, LOC103838005, LOC103844323, LOC103850586, LOC103856671, LOC103836514, LOC103840620, LOC103858052, LOC103849859, LOC103830654, LOC103848455,
LOC103838351, LOC103845985, LOC103874050, LOC103872412, LOC103874313, LOC103839194, LOC103836434, LOC103845651, LOC103870666, LOC103845807, LOC103873231, LOC103835524, LOC103850796, LOC103834020, LOC103841104, LOC103829890, LOC103860826, LOC103828837, LOC103835480, LOC103832065, LOC103853510, LOC103861441, LOC103854078, LOC103856389, LOC103848500,
LOC103873754, LOC103842054, LOC103874819, LOC103840461, LOC103828577, LOC103869612, LOC103872921, LOC103851142, LOC103842772, LOC103863206, LOC103827954, LOC103842896, LOC103848893, LOC103850436, LOC103869574, LOC103848773, LOC103864263, LOC103835740, LOC103844555, LOC103845310, LOC103848260, LOC103864952, LOC103833677, LOC103852641, LOC103847916,
LOC103855399, LOC103830685, LOC103846452, LOC103831863, LOC103872518, LOC103858760, LOC103856902, LOC103835051, LOC103857134, LOC103831441, LOC103851398, LOC103874997, LOC103831683, LOC103841346, LOC103842281, LOC103866416, LOC103835057, LOC103829480, LOC103856249, LOC103869018, LOC103841689, LOC103849290, LOC103867464, LOC103831950, LOC103840171,
LOC103874363, LOC103854047, LOC103842199, LOC103855183, LOC103848208, LOC103864118, LOC103873368, LOC103856556, LOC103875301, LOC103844969, LOC103831694, LOC103837061, LOC103854467, LOC103864270, LOC103836045, LOC103866133, TRNAD-GUC, LOC103870986, LOC103828909, LOC103831670, LOC103850804, LOC103857483, LOC103848881, LOC103847167, LOC103873407,
LOC103867877, LOC103871292, LOC103870271, LOC103861107, LOC103831212, LOC103833166, LOC103844789, LOC103842377, LOC103849824, LOC103832425, LOC103866928, LOC103840431, LOC103848923, LOC103869454, LOC103834172, LOC103845252, LOC103855818, LOC103855704, LOC103863997, LOC103832148, LOC103856718, LOC103834135, LOC103869077, LOC103842133, LOC103831830,
LOC103858361, LOC103831825, LOC103831396, LOC103833218, LOC103838212, LOC103856126, LOC103835944, LOC103858246, LOC103830738, LOC103845296, LOC103872788, LOC103872338, LOC103858108, LOC103855456, LOC103842306, LOC103837525, LOC103873351, LOC103827571, LOC103869657, LOC103870493, LOC103831595, LOC103860932, LOC103839677, LOC103851570, LOC103857754,
LOC103859270, LOC103868400, LOC103858900, LOC103846523, LOC103828694, LOC103828792, LOC103865991, LOC103864265, LOC103849483, LOC103852900, LOC103834105, LOC103866362, LOC103849206, LOC103829196, LOC103838896, LOC103835112, LOC103833528, LOC103873337, LOC103840811, LOC103837672, LOC103870754, LOC103831049, LOC103830618, LOC103871564, LOC103833076,
LOC103874134, LOC103841455, LOC103865438, LOC103832234, LOC103842571, LOC103840132, LOC103867637, LOC103860247, LOC103872434, LOC103857200, LOC103855386, LOC103849936, LOC103847483, LOC103846528, LOC103871797, LOC103862018, LOC103833401, LOC103868378, LOC103855817, LOC103858123, LOC103834111, LOC103870313, LOC103866682, LOC103832461, LOC103869305
